MapMan bin: External stimuli response > pathogen > defense mechanisms > systemic acquired resistance (SAR)
Species: Spirodela polyrhiza
Database: MapMan bin assignment (PLAZA 5.0)
Identifier: 26.9.3.1
Parent bin: External stimuli response > pathogen > defense mechanisms
Child terms with annotated genes: External stimuli response > pathogen > defense mechanisms > systemic acquired resistance (SAR) > regulatory protein (NPR1) (1); External stimuli response > pathogen > defense mechanisms > systemic acquired resistance (SAR) > NPR1-interactive transcription factor (TGA) (2); External stimuli response > pathogen > defense mechanisms > systemic acquired resistance (SAR) > regulatory protein (SNI1) (1); External stimuli response > pathogen > defense mechanisms > systemic acquired resistance (SAR) > regulatory protein (CBP60/SARD) (4); External stimuli response > pathogen > defense mechanisms > systemic acquired resistance (SAR) > pipecolic acid metabolism (2)

External stimuli response > pathogen > defense mechanisms > systemic acquired resistance (SAR) > regulatory protein (NPR1) (1):
- Spipo5G0007500

External stimuli response > pathogen > defense mechanisms > systemic acquired resistance (SAR) > NPR1-interactive transcription factor (TGA) (2):
- Spipo3G0021500
- Spipo22G0018400

External stimuli response > pathogen > defense mechanisms > systemic acquired resistance (SAR) > regulatory protein (SNI1) (1):
Spipo20G0037800

External stimuli response > pathogen > defense mechanisms > systemic acquired resistance (SAR) > regulatory protein (CBP60/SARD) (4):
- Spipo10G0010900
- Spipo28G0018500
- Spipo3G0027800
- Spipo5G0025400

External stimuli response > pathogen > defense mechanisms > systemic acquired resistance (SAR) > pipecolic acid metabolism (2):
Spipo0G0136900, Spipo5G0048400
